Cytoskeleton organisation > actin and tubulin folding > CCT chaperonin folding complex > subunit alpha (CCT1)
Salvia bowleyana, MapMan bin assignment (PLAZA 5.0)

Identifier: 20.3.1.1
Parent bin: Cytoskeleton organisation > actin and tubulin folding > CCT chaperonin folding complex

Genes assigned to this bin (1):
- SalBow5G3250
